Fe-Mo cofactor biosynthesis in Candidatus Protofrankia californiensis

Class: Cofactor biosynthesis. Proteins placed by automatic annotation (unreviewed entries).

Other members. Genes: FDG2_4293 (A0A1C3P4R4)
